Organism: Solanum lycopersicum
Source: MapMan bin assignment (MapMan store resource 539)

Genes assigned to this bin (2):
- LOC101248139 (acetyl-coenzyme A carboxylase carboxyl transferase subunit alpha, chloroplastic)
- LOC101256513 (acetyl-coenzyme A carboxylase carboxyl transferase subunit alpha, chloroplastic)

MapMan bin: Lipid metabolism > fatty acid metabolism > acetyl-CoA carboxylation > polymeric acetyl-CoA carboxylase complex > carboxyltransferase subunit alpha
Identifier: 5.1.3.2.1
Parent bin: Lipid metabolism > fatty acid metabolism > acetyl-CoA carboxylation > polymeric acetyl-CoA carboxylase complex
